Erythritol degradation in Erythrobacter insulae

Class: Carbohydrate metabolism. Proteins placed by automatic annotation (unreviewed entries).

Member: L-erythrulose-1-phosphate isomerase (EC 5.3.1.33). Genes: tpiA (FGU71_12330, A0A547PEK3)
  L-erythrulose 1-phosphate = D-erythrulose 4-phosphate [RHEA:49588]
